Organism: Trichechus manatus latirostris. Proteins placed by automatic annotation (unreviewed entries).

Sub-pathway: betaine aldehyde from choline (cytochrome c reductase route)
Step 1 of 1: choline dehydrogenase (EC 1.1.99.1). Genes: CHDH (A0A2Y9D6E7)
  choline + A = betaine aldehyde + AH2 [RHEA:17433]

Pathway: betaine biosynthesis via choline pathway (amine and polyamine biosynthesis) in Trichechus manatus latirostris.
